Aminoacyl-tRNA biosynthesis - Populus trichocarpa (black cottonwood)
KEGG pathway pop00970
Organism: Populus trichocarpa (black cottonwood) (Eukaryotes > Plants > Eudicots > Willow family)
The steps and any description are KEGG's general ones. This genome's genes are matched to them by orthology.
Class: Genetic Information Processing > Translation

Reactions
- L-Tyrosine => L-Tyrosyl-tRNA(Tyr). ATP + L-Tyrosine + tRNA(Tyr) <=> AMP + Diphosphate + L-Tyrosyl-tRNA(Tyr) (R02918, EC 6.1.1.1). Catalysed by tyrosyl-tRNA synthetase: 18105304, 7491576.
- L-Alanine => L-Alanyl-tRNA. ATP + L-Alanine + tRNA(Ala) <=> AMP + Diphosphate + L-Alanyl-tRNA (R03038, EC 6.1.1.7). Catalysed by alanyl-tRNA synthetase: 7472090, 7486389.
- L-Arginine => L-Arginyl-tRNA(Arg). ATP + L-Arginine + tRNA(Arg) <=> AMP + Diphosphate + L-Arginyl-tRNA(Arg) (R03646, EC 6.1.1.19). Catalysed by arginyl-tRNA synthetase: 7460441.
- L-Asparagine => L-Asparaginyl-tRNA(Asn). ATP + L-Asparagine + tRNA(Asn) <=> AMP + Diphosphate + L-Asparaginyl-tRNA(Asn) (R03648, EC 6.1.1.22). Catalysed by asparaginyl-tRNA synthetase: 18106906, 18107659, 7459512, 7469583, 7484683.
- L-Asparaginyl-tRNA(Asn) => L-Aspartyl-tRNA(Asn). L-Asparaginyl-tRNA(Asn) + L-Glutamate + Orthophosphate + ADP <=> L-Aspartyl-tRNA(Asn) + L-Glutamine + ATP + H2O (R04212, EC 6.3.5.6). Catalysed by aspartyl-tRNA(Asn)/glutamyl-tRNA(Gln) amidotransferase subunit A: 18107748; aspartyl-tRNA(Asn)/glutamyl-tRNA(Gln) amidotransferase subunit B: 7480895; aspartyl-tRNA(Asn)/glutamyl-tRNA(Gln) amidotransferase subunit C: 18107597.
- L-Cysteine => L-Cysteinyl-tRNA(Cys). ATP + L-Cysteine + tRNA(Cys) <=> AMP + Diphosphate + L-Cysteinyl-tRNA(Cys) (R03650, EC 6.1.1.16). Catalysed by cysteinyl-tRNA synthetase: 7458385, 7475579.
- L-Glutamine => Glutaminyl-tRNA. ATP + L-Glutamine + tRNA(Gln) <=> AMP + Diphosphate + Glutaminyl-tRNA (R03652, EC 6.1.1.18). Catalysed by glutaminyl-tRNA synthetase: 18102565, 7482845.
- Glutaminyl-tRNA => L-Glutamyl-tRNA(Gln). Glutaminyl-tRNA + L-Glutamate + Orthophosphate + ADP <=> L-Glutamyl-tRNA(Gln) + L-Glutamine + ATP + H2O (R03905, EC 6.3.5.7). Catalysed by aspartyl-tRNA(Asn)/glutamyl-tRNA(Gln) amidotransferase subunit A: 18107748; aspartyl-tRNA(Asn)/glutamyl-tRNA(Gln) amidotransferase subunit B: 7480895; aspartyl-tRNA(Asn)/glutamyl-tRNA(Gln) amidotransferase subunit C: 18107597.
- Glycine => Glycyl-tRNA(Gly). ATP + Glycine + tRNA(Gly) <=> AMP + Diphosphate + Glycyl-tRNA(Gly) (R03654, EC 6.1.1.14). Catalysed by glycyl-tRNA synthetase: 7491435, 7496527; glycyl-tRNA synthetase: 7486786.
- L-Histidine => L-Histidyl-tRNA(His). ATP + L-Histidine + tRNA(His) <=> AMP + Diphosphate + L-Histidyl-tRNA(His) (R03655, EC 6.1.1.21). Catalysed by histidyl-tRNA synthetase: 18100157, 7455249.
- L-Isoleucine => L-Isoleucyl-tRNA(Ile). ATP + L-Isoleucine + tRNA(Ile) <=> AMP + Diphosphate + L-Isoleucyl-tRNA(Ile) (R03656, EC 6.1.1.5). Catalysed by isoleucyl-tRNA synthetase: 18106949, 7469599, 7497952.
- L-Leucine => L-Leucyl-tRNA. ATP + L-Leucine + tRNA(Leu) <=> AMP + Diphosphate + L-Leucyl-tRNA (R03657, EC 6.1.1.4). Catalysed by leucyl-tRNA synthetase: 18098342, 18111133, 7484534.
- L-Lysine => L-Lysyl-tRNA. ATP + L-Lysine + tRNA(Lys) <=> AMP + Diphosphate + L-Lysyl-tRNA (R03658, EC 6.1.1.6). Catalysed by lysyl-tRNA synthetase, class II: 18097228, 18100479, 7488956.
- L-Methionine => L-Methionyl-tRNA. ATP + L-Methionine + tRNA(Met) <=> AMP + Diphosphate + L-Methionyl-tRNA (R03659, EC 6.1.1.10). Catalysed by methionyl-tRNA synthetase: 18107083, 7489580, 7495848.
- L-Methionyl-tRNA + 10-Formyltetrahydrofolate <=> Tetrahydrofolate + N-Formylmethionyl-tRNA (R03940, EC 2.1.2.9). Catalysed by methionyl-tRNA formyltransferase: 18099405.
- L-Phenylalanine => L-Phenylalanyl-tRNA(Phe). ATP + L-Phenylalanine + tRNA(Phe) <=> AMP + Diphosphate + L-Phenylalanyl-tRNA(Phe) (R03660, EC 6.1.1.20). Catalysed by phenylalanyl-tRNA synthetase alpha chain: 18104387, 7456375, 7469990; phenylalanyl-tRNA synthetase beta chain: 18107657, 7482395.
- L-Proline => L-Prolyl-tRNA(Pro). ATP + L-Proline + tRNA(Pro) <=> AMP + Diphosphate + L-Prolyl-tRNA(Pro) (R03661, EC 6.1.1.15). Catalysed by prolyl-tRNA synthetase: 18106518, 7481445, 7486842.
- L-Serine => L-Seryl-tRNA(Ser). ATP + L-Serine + tRNA(Ser) <=> AMP + Diphosphate + L-Seryl-tRNA(Ser) (R03662, EC 6.1.1.11). Catalysed by seryl-tRNA synthetase: 7461791, 7486390.
- L-Threonine => L-Threonyl-tRNA(Thr). ATP + L-Threonine + tRNA(Thr) <=> AMP + Diphosphate + L-Threonyl-tRNA(Thr) (R03663, EC 6.1.1.3). Catalysed by threonyl-tRNA synthetase: 18102530, 7455977, 7471476.
- L-Tryptophan => L-Tryptophanyl-tRNA(Trp). ATP + L-Tryptophan + tRNA(Trp) <=> AMP + Diphosphate + L-Tryptophanyl-tRNA(Trp) (R03664, EC 6.1.1.2). Catalysed by tryptophanyl-tRNA synthetase: 7478581, 7497563.
- L-Valine => L-Valyl-tRNA(Val). ATP + L-Valine + tRNA(Val) <=> AMP + Diphosphate + L-Valyl-tRNA(Val) (R03665, EC 6.1.1.9). Catalysed by valyl-tRNA synthetase: 18099392, 7465570, 7477145.
- L-Aspartate => L-Aspartyl-tRNA(Asp). tRNA(Asp) + L-Aspartate + ATP <=> L-Aspartyl-tRNA(Asp) + Diphosphate + AMP (R05577, EC 6.1.1.12). Catalysed by aspartyl-tRNA synthetase: 7469656, 7470766; aspartyl-tRNA synthetase: 7454925.
- L-Glutamate => L-Glutamyl-tRNA(Glu). tRNA(Glu) + L-Glutamate + ATP <=> L-Glutamyl-tRNA(Glu) + Diphosphate + AMP (R05578, EC 6.1.1.17). Catalysed by glutamyl-tRNA synthetase: 18098472, 7463354, 7464757.
- L-Serine => L-Seryl-tRNA(Sec). ATP + L-Serine + tRNA(Sec) <=> AMP + Diphosphate + L-Seryl-tRNA(Sec) (R08218, EC 6.1.1.11). Catalysed by seryl-tRNA synthetase: 7461791, 7486390.

Other genes on the map
- trnK (4929630): tRNA-Lys [K14229]
- Poptr_cpR003 (4929632): tRNA-Gln [K14223]
- Poptr_cpR004 (4929635): tRNA-Ser [K14233]
- Poptr_cpR005 (4929636): tRNA-Gly [K14225]
- Poptr_cpR006 (4929637): tRNA-Arg [K14219]
- Poptr_cpR007 (4929646): tRNA-Cys [K14222]
- Poptr_cpR008 (4929649): tRNA-Asp [K14221]
- Poptr_cpR009 (4929650): tRNA-Tyr [K14236]
- Poptr_cpR010 (4929651): tRNA-Glu [K14224]
- Poptr_cpR011 (4929652): tRNA-Thr [K14234]
- Poptr_cpR012 (4929656): tRNA-Ser [K14233]
- Poptr_cpR013 (4929659): tRNA-Gly [K14225]
- Poptr_cpR014 (4929660): tRNA-Met [K14230]
- Poptr_cpR015 (4929665): tRNA-Ser [K14233]
- Poptr_cpR016 (4929667): tRNA-Thr [K14234]
- Poptr_cpR017 (4929668): tRNA-Leu [K14228]
- Poptr_cpR018 (4929669): tRNA-Phe [K14231]
- Poptr_cpR019 (4929673): tRNA-Val [K14237]
- Poptr_cpR020 (4929674): tRNA-Met [K14230]
- Poptr_cpR021 (4929690): tRNA-Trp [K14235]
- Poptr_cpR022 (4929691): tRNA-Pro [K14232]
- Poptr_cpR001 (4929697): tRNA-His [K14226]
- trnI-CAU (4929716): tRNA-Ile [K14230]
- Poptr_cpR024 (4929719): tRNA-Leu [K14228]
- Poptr_cpR025 (4929725): tRNA-Val [K14237]
- Poptr_cpR027 (4929727): tRNA-Ile [K14227]
- trnA (4929729): tRNA-Ala [K14218]
- Poptr_cpR032 (4929734): tRNA-Arg [K14219]
- Poptr_cpR033 (4929735): tRNA-Asn [K14220]
- Poptr_cpR034 (4929738): tRNA-Leu [K14228]
- Poptr_cpR035 (4929749): tRNA-Asn [K14220]
- Poptr_cpR036 (4929750): tRNA-Arg [K14219]
- trnA (4929755): tRNA-Ala [K14218]
- Poptr_cpR041 (4929756): tRNA-Ile [K14227]
- Poptr_cpR043 (4929759): tRNA-Val [K14237]
- Poptr_cpR044 (4929765): tRNA-Leu [K14228]
- trnI-CAU (4929769): tRNA-Ile [K14230]

Compounds on the reference map, across all species
L-Glutamate; Glycine; L-Alanine; L-Lysine; L-Aspartate; L-Arginine; L-Glutamine; L-Serine; L-Methionine; L-Tryptophan; L-Phenylalanine; L-Tyrosine; L-Cysteine; Tetrahydrofolate; L-Leucine; L-Histidine; L-Proline; L-Asparagine; L-Valine; L-Threonine; 10-Formyltetrahydrofolate; L-Isoleucine; L-Alanyl-tRNA; O-Phospho-L-serine; L-Lysyl-tRNA; L-Leucyl-tRNA; L-Arginyl-tRNA(Arg); Glutaminyl-tRNA; Glycyl-tRNA(Gly); L-Methionyl-tRNA; L-Seryl-tRNA(Ser); L-Valyl-tRNA(Val); L-Prolyl-tRNA(Pro); L-Tyrosyl-tRNA(Tyr); L-Aspartyl-tRNA(Asp); L-Glutamyl-tRNA(Glu); L-Histidyl-tRNA(His); L-Threonyl-tRNA(Thr); L-Cysteinyl-tRNA(Cys); L-Isoleucyl-tRNA(Ile); N-Formylmethionyl-tRNA; L-Asparaginyl-tRNA(Asn); L-Phenylalanyl-tRNA(Phe); L-Tryptophanyl-tRNA(Trp); L-Glutamyl-tRNA(Gln); L-Aspartyl-tRNA(Asn); L-Seryl-tRNA(Sec); L-Selenocysteinyl-tRNA(Sec); L-Pyrrolysine; O-Phosphoseryl-tRNA(Sec); O-Phosphoseryl-tRNA(Cys); L-Pyrrolysyl-tRNA(Pyl)

Related pathways
- Alanine, aspartate and glutamate metabolism; Glycine, serine and threonine metabolism; Cysteine and methionine metabolism; Valine, leucine and isoleucine biosynthesis; Lysine biosynthesis; Arginine and proline metabolism; Histidine metabolism; Tryptophan metabolism; Phenylalanine, tyrosine and tryptophan biosynthesis
